A KEGG organism pathway
Organism: Mycoplasma haemofelis Langford 1 (Prokaryotes > Bacteria > Mycoplasmatota > Mycoplasma)
The steps and any description are KEGG's general ones. This genome's genes are matched to them by orthology.
Only part of this genome's gene assignments is listed here.

## Reactions
- 2-Hydroxybutanoic acid <=> 2-Oxobutanoate. 2-Hydroxybutanoic acid + NAD+ <=> 2-Oxobutanoate + NADH + H+ (R01000, EC 1.1.1.27). Catalysed by L-lactate dehydrogenase: ldh (HF1_00620).

This pathway is Propanoate metabolism - Mycoplasma haemofelis Langford 1.
KEGG pathway mha00640
Class: Metabolism > Carbohydrate metabolism
